L-methionine biosynthesis via salvage pathway in Ladona fulva

Class: Amino-acid biosynthesis. Proteins placed by automatic annotation (unreviewed entries).

Sub-pathway: S-methyl-5-thio-alpha-D-ribose 1-phosphate from S-methyl-5'-thioadenosine (phosphorylase route)
Step 1 of 1: S-methyl-5'-thioadenosine phosphorylase (EC 2.4.2.28). Genes: J437_LFUL006786 (A0A8K0JUA5)
  S-methyl-5'-thioadenosine + phosphate = 5-(methylsulfanyl)-alpha-D-ribose 1-phosphate + adenine [RHEA:11852]

Sub-pathway: L-methionine from S-methyl-5-thio-alpha-D-ribose 1-phosphate
Step 1 of 6: S-methyl-5-thioribose-1-phosphate isomerase (EC 5.3.1.23). Genes: J437_LFUL010188 (A0A8K0NZM2)
  5-(methylsulfanyl)-alpha-D-ribose 1-phosphate = 5-(methylsulfanyl)-D-ribulose 1-phosphate [RHEA:19989]
Step 2 of 6: methylthioribulose 1-phosphate dehydratase (EC 4.2.1.109). Genes: J437_LFUL001636 (A0A8K0NW86)
  5-(methylsulfanyl)-D-ribulose 1-phosphate = 5-methylsulfanyl-2,3-dioxopentyl phosphate + H2O [RHEA:15549]
Step 5 of 6: acireductone dioxygenase (Ni(2+)-requiring) (EC 1.13.11.53); acireductone dioxygenase (Fe(2+)-requiring) (EC 1.13.11.54). Genes: J437_LFUL005625 (A0A8K0K0L6)
  1,2-dihydroxy-5-(methylsulfanyl)pent-1-en-3-one + O2 = 3-(methylsulfanyl)propanoate + CO + formate + 2 H(+) [RHEA:14161]
  1,2-dihydroxy-5-(methylsulfanyl)pent-1-en-3-one + O2 = 4-methylsulfanyl-2-oxobutanoate + formate + 2 H(+) [RHEA:24504]
